Pathway: Riboflavin metabolism - Paracoccus methylovorus
KEGG pathway pmeh00740
Organism: Paracoccus methylovorus (Prokaryotes > Bacteria > Alphaproteobacteria > Paracoccus)
Genes are placed on KEGG's reference pathway by orthology. The organism may not use every step.
Class: Metabolism > Metabolism of cofactors and vitamins

[Riboflavin biosynthesis, plants and bacteria, GTP => riboflavin/FMN/FAD (module M00125, partly present)]
1) GTP => 2,5-Diamino-6-(5-phospho-D-ribosylamino)pyrimidin-4(3H)-one. GTP + 4 H2O <=> Formate + 2,5-Diamino-6-(5-phospho-D-ribosylamino)pyrimidin-4(3H)-one + 2 Orthophosphate (R00425, EC 3.5.4.25). Catalysed by GTP cyclohydrolase II: ribA (JWJ88_09295); 3,4-dihydroxy 2-butanone 4-phosphate synthase / GTP cyclohydrolase II: ribB (JWJ88_05410).
2) 2,5-Diamino-6-(5-phospho-D-ribosylamino)pyrimidin-4(3H)-one => 5-Amino-6-(5'-phosphoribosylamino)uracil. 2,5-Diamino-6-(5-phospho-D-ribosylamino)pyrimidin-4(3H)-one + H2O <=> 5-Amino-6-(5'-phosphoribosylamino)uracil + Ammonia (R03459, EC 3.5.4.26). Catalysed by diaminohydroxyphosphoribosylaminopyrimidine deaminase / 5-amino-6-(5-phosphoribosylamino)uracil reductase: ribD (JWJ88_05440).
3) 5-Amino-6-(5'-phosphoribosylamino)uracil => 5-Amino-6-(5'-phospho-D-ribitylamino)uracil. 5-Amino-6-(5'-phospho-D-ribitylamino)uracil + NADP+ <=> 5-Amino-6-(5'-phosphoribosylamino)uracil + NADPH + H+ (R03458, EC 1.1.1.193). Catalysed by diaminohydroxyphosphoribosylaminopyrimidine deaminase / 5-amino-6-(5-phosphoribosylamino)uracil reductase: ribD.
4) 5-Amino-6-(5'-phospho-D-ribitylamino)uracil => 5-Amino-6-(1-D-ribitylamino)uracil. Reaction R07280. No gene is listed for this step.
5) New starting compound: D-Ribulose 5-phosphate => L-3,4-Dihydroxybutan-2-one 4-phosphate. D-Ribulose 5-phosphate <=> L-3,4-Dihydroxybutan-2-one 4-phosphate + Formate (R07281, EC 4.1.99.12). Catalysed by 3,4-dihydroxy 2-butanone 4-phosphate synthase / GTP cyclohydrolase II: ribB.
6) 5-Amino-6-(1-D-ribitylamino)uracil + L-3,4-Dihydroxybutan-2-one 4-phosphate => 6,7-Dimethyl-8-(D-ribityl)lumazine. 5-Amino-6-(1-D-ribitylamino)uracil + L-3,4-Dihydroxybutan-2-one 4-phosphate <=> 6,7-Dimethyl-8-(D-ribityl)lumazine + 2 H2O + Orthophosphate (R04457, EC 2.5.1.78). Catalysed by 6,7-dimethyl-8-ribityllumazine synthase: JWJ88_05405.
7) 6,7-Dimethyl-8-(D-ribityl)lumazine => Riboflavin. 2 6,7-Dimethyl-8-(D-ribityl)lumazine <=> Riboflavin + 5-Amino-6-(1-D-ribitylamino)uracil (R00066, EC 2.5.1.9). Catalysed by riboflavin synthase: JWJ88_05420.
8) Riboflavin => FMN. ATP + Riboflavin <=> ADP + FMN (R00549, EC 2.7.1.26). Catalysed by riboflavin kinase / FMN adenylyltransferase: JWJ88_16755.
9) FMN => FAD. ATP + FMN <=> Diphosphate + FAD (R00161, EC 2.7.7.2). Catalysed by riboflavin kinase / FMN adenylyltransferase: JWJ88_16755.

[Further reactions]
* Dimethylallyl phosphate + Reduced FMN => Prenylated FMNH2. Dimethylallyl phosphate + Reduced FMN <=> Prenylated FMNH2 + Orthophosphate (R11225, EC 2.5.1.129). Catalysed by flavin prenyltransferase: JWJ88_16370, JWJ88_19410, JWJ88_21155.
* FMN => Reduced FMN. Reduced FMN + NADP+ <=> FMN + NADPH + H+ (R05706, EC 1.5.1.38). Catalysed by FMN reductase: JWJ88_20685.
